Lj1g3v1798550 targets (part 2 of 2)
Lotus japonicus, PlantRegMap

Method: promoter scan with the factor's binding motif, no further support

Genes with the motif in their promoter, continued:
Lj1g3v4419880 Lj0g3v0229519 Lj4g3v0879120 Lj3g3v0424170 Lj0g3v0258879 Lj2g3v1561950 Lj0g3v0083369 Lj6g3v1313040 Lj2g3v1155580 Lj0g3v0230889 Lj5g3v1699340 Lj5g3v1353020 Lj4g3v1389160 Lj2g3v0636400 Lj5g3v1602440 Lj4g3v0654550 Lj4g3v1303730 Lj2g3v1022340 Lj0g3v0120809 Lj3g3v0338910 Lj0g3v0231219 Lj3g3v2520090 Lj0g3v0032369 Lj5g3v0975950 Lj1g3v4959920
Lj4g3v0668150 Lj0g3v0127679 Lj5g3v0279060 Lj6g3v0467060 Lj3g3v0950070 Lj1g3v3231340 Lj5g3v2258540 Lj2g3v1877690 Lj0g3v0023269 Lj4g3v0877670 Lj3g3v1340580 Lj0g3v0169999 Lj3g3v0718360 Lj3g3v0821050 Lj0g3v0108489 Lj1g3v4957830 Lj2g3v3058620 Lj1g3v5058310 Lj3g3v3375990 Lj3g3v3337630 Lj3g3v2284470 Lj1g3v1582530 Lj5g3v0290620 Lj5g3v1117210 Lj0g3v0178229
Lj1g3v2416550 Lj4g3v1072390 Lj5g3v0868270 Lj6g3v0925810 Lj0g3v0173649 Lj0g3v0016349 Lj3g3v1340570 Lj1g3v1955060 Lj0g3v0033069 Lj0g3v0043159 Lj0g3v0090529 Lj1g3v1785660 Lj3g3v0965420 Lj0g3v0154839 Lj6g3v0085400 Lj0g3v0284079 Lj1g3v4554480 Lj1g3v1112770 Lj4g3v1329080 Lj3g3v0488320 Lj0g3v0002759 Lj0g3v0087379 Lj0g3v0074139 Lj5g3v1359450 Lj0g3v0039269
Lj3g3v0463500 Lj4g3v0668170 Lj1g3v3441310 Lj4g3v0288340 Lj2g3v0632550 Lj4g3v0654310 Lj0g3v0072389 Lj6g3v1880320 Lj4g3v2618240 Lj0g3v0049899 Lj2g3v1561940 Lj0g3v0169549 Lj0g3v0287939 Lj0g3v0225249 Lj0g3v0102689 Lj5g3v2183640 Lj6g3v1776640 Lj5g3v1207950 Lj4g3v1085090 Lj4g3v1140690 Lj0g3v0263649 Lj3g3v3056820 Lj3g3v1772930 Lj5g3v0962950 Lj6g3v2274870
Lj0g3v0260099 Lj0g3v0152599 Lj0g3v0117559 Lj3g3v1113590 Lj4g3v0654150 Lj0g3v0005799 Lj1g3v2325620 Lj0g3v0072529 Lj0g3v0064049 Lj1g3v0569180 Lj1g3v3441320 Lj0g3v0244299 Lj0g3v0026889 Lj0g3v0043879 Lj0g3v0177109 Lj4g3v0911390 Lj0g3v0079559 Lj5g3v0878270 Lj0g3v0279389 Lj0g3v0186249 Lj1g3v4350070 Lj1g3v5034870 Lj4g3v2253480 Lj5g3v0409290 Lj0g3v0014349
Lj5g3v1497860 Lj3g3v3375730 Lj0g3v0060509 Lj0g3v0213529 Lj0g3v0196249 Lj0g3v0179469 Lj0g3v0122359 Lj0g3v0221979 Lj0g3v0079909 Lj0g3v0124369 Lj1g3v3943610 Lj4g3v0484380 Lj0g3v0215589 Lj3g3v2563430 Lj6g3v0898620 Lj3g3v0423930 Lj4g3v1235930 Lj1g3v3063940 Lj6g3v0925900 Lj2g3v0604100.3 Lj3g3v3690100 Lj0g3v0117469 Lj0g3v0261969 Lj6g3v1931780 Lj0g3v0144229
Lj0g3v0063509 Lj1g3v0811890 Lj0g3v0194779 Lj0g3v0250389 Lj1g3v0318840 Lj5g3v1681450 Lj1g3v3835740 Lj5g3v1988690 Lj4g3v0985590 Lj4g3v3099500 Lj3g3v1642090 Lj2g3v0932650 Lj2g3v1693150 Lj6g3v1048960 Lj3g3v0965660 Lj3g3v0938070 Lj5g3v1697840 Lj0g3v0016339 Lj5g3v2113580 Lj4g3v2528100 Lj0g3v0049469 Lj0g3v0061429 Lj0g3v0146149 Lj2g3v1902100 Lj3g3v2928410
Lj1g3v0652060 Lj0g3v0187609 Lj0g3v0189479 Lj1g3v3690010 Lj0g3v0076189 Lj0g3v0178819 Lj3g3v3752330 Lj4g3v2963440 Lj0g3v0279179 Lj2g3v0633870 Lj4g3v2618510 Lj1g3v1787670 Lj5g3v1329820 Lj5g3v1533310 Lj0g3v0177189 Lj0g3v0014559 Lj0g3v0104139 Lj2g3v0724280 Lj0g3v0008369 Lj1g3v3690310 Lj0g3v0185719 Lj5g3v0035490 Lj1g3v2580740 Lj3g3v3725550 Lj0g3v0010909
Lj3g3v1981150 Lj1g3v0605030 Lj1g3v4752840 Lj6g3v0519450 Lj5g3v1602260 Lj1g3v4578670 Lj0g3v0130959 Lj2g3v0740640 Lj3g3v1393760 Lj1g3v2512640 Lj3g3v0014450 Lj5g3v1412770 Lj6g3v1078150 Lj0g3v0272039 Lj0g3v0067999 Lj3g3v1957910 Lj2g3v2905030 Lj0g3v0037979 Lj1g3v0841580 Lj3g3v1683560 Lj4g3v2313590 Lj2g3v1349150 Lj6g3v1090150 Lj2g3v0632080 Lj4g3v0708660
Lj3g3v2635570 Lj3g3v2921110 Lj1g3v0050950 Lj2g3v1659620 Lj2g3v1012790 Lj2g3v0777240 Lj3g3v0755080 Lj4g3v1090530 Lj0g3v0113609 Lj0g3v0138789 Lj6g3v2017570 Lj2g3v2645140 Lj0g3v0084739 Lj5g3v0963060 Lj4g3v0423170 Lj0g3v0178979 Lj5g3v1682500 Lj0g3v0198989 Lj3g3v0462000 Lj0g3v0274169 Lj2g3v1576460 Lj0g3v0187649 Lj3g3v1832040 Lj6g3v1368680 Lj0g3v0259869
Lj1g3v4668120 Lj3g3v1517550 Lj6g3v0898660 Lj2g3v2878330 Lj0g3v0103049 Lj5g3v1415350 Lj0g3v0273959 Lj0g3v0115129 Lj1g3v4647770 Lj0g3v0228219 Lj3g3v3513410 Lj5g3v0626640 Lj3g3v0002220 Lj1g3v0605150 Lj4g3v2376110 Lj0g3v0187579 Lj4g3v2580340 Lj0g3v0083139 Lj0g3v0020709 Lj0g3v0191999 Lj0g3v0226349 Lj5g3v0890620 Lj0g3v0264159 Lj2g3v1022500 Lj1g3v2953560.2
Lj4g3v0095170 Lj0g3v0227049 Lj1g3v4012800 Lj0g3v0003069 Lj2g3v1024220 Lj0g3v0251949 Lj3g3v3654520 Lj1g3v2580760 Lj0g3v0024699 Lj3g3v1475670 Lj0g3v0001549 Lj4g3v0335760 Lj0g3v0216909 Lj1g3v2996640 Lj3g3v2330760 Lj6g3v1078570 Lj3g3v2661910 Lj5g3v1117310 Lj0g3v0048399 Lj0g3v0042459 Lj1g3v2940660 Lj5g3v1955660 Lj1g3v0841530 Lj0g3v0158299 Lj0g3v0104189
Lj1g3v0672350 Lj0g3v0220179 Lj2g3v1816230 Lj4g3v1248000 Lj0g3v0242779 Lj0g3v0220869 Lj6g3v1722690 Lj0g3v0043139 Lj6g3v1187540 Lj0g3v0255119 Lj4g3v3115030 Lj2g3v1670760 Lj5g3v0539650 Lj4g3v0423230 Lj1g3v0269010 Lj6g3v0484020 Lj2g3v0308650 Lj3g3v0618090 Lj3g3v2920810 Lj4g3v0473090 Lj1g3v4865550 Lj0g3v0083309 Lj0g3v0248349 Lj0g3v0128029 Lj1g3v2471260
Lj6g3v1765590 Lj6g3v0927330 Lj2g3v3338950 Lj0g3v0081319 Lj4g3v1479290 Lj3g3v2576820 Lj5g3v1955840 Lj0g3v0015189 Lj6g3v0927000 Lj2g3v0632530 Lj4g3v2020330 Lj0g3v0280479 Lj0g3v0248609 Lj1g3v3458540 Lj1g3v4864310 Lj0g3v0189469 Lj6g3v1587680 Lj6g3v1162880 Lj5g3v1962290 Lj2g3v3072940 Lj2g3v1068530 Lj0g3v0074239 Lj1g3v1813260 Lj2g3v1415250 Lj4g3v1881000
Lj6g3v0405290 Lj4g3v0462400 Lj5g3v2029530 Lj1g3v1091120 Lj0g3v0137999 Lj4g3v1153100 Lj5g3v0626650 Lj2g3v1984330 Lj0g3v0110629 Lj3g3v0977770 Lj2g3v0661720 Lj5g3v1808060 Lj6g3v1900250 Lj1g3v0808640 Lj0g3v0205099 Lj0g3v0099509 Lj2g3v0636000 Lj0g3v0179379 Lj4g3v1331710 Lj0g3v0202389 Lj1g3v0898820 Lj0g3v0153669 Lj0g3v0248959 Lj3g3v1642020 Lj1g3v1362050
Lj3g3v1953330 Lj0g3v0154669 Lj5g3v1913730 Lj0g3v0278889 Lj1g3v1183560 Lj0g3v0098079 Lj0g3v0023349 Lj2g3v0604220 Lj4g3v1635390 Lj2g3v0146570 Lj0g3v0175589 Lj3g3v2317970 Lj5g3v1014920 Lj5g3v1174300 Lj0g3v0083119 Lj0g3v0091149 Lj6g3v2218430 Lj0g3v0254829 Lj0g3v0181289 Lj5g3v1201270 Lj4g3v3095010 Lj0g3v0194469 Lj0g3v0264009 Lj1g3v3405580 Lj0g3v0063519
Lj4g3v0484200 Lj4g3v0877640 Lj0g3v0169839 Lj4g3v0340810 Lj1g3v2626250 Lj1g3v1148640 Lj3g3v2984990 Lj1g3v3023570 Lj0g3v0268529 Lj0g3v0172399 Lj0g3v0100339 Lj0g3v0186869 Lj2g3v2001680 Lj0g3v0196469 Lj0g3v0011099 Lj1g3v0415060 Lj3g3v0428350 Lj0g3v0048449 Lj0g3v0214819 Lj3g3v3776580 Lj0g3v0258489 Lj0g3v0085919 Lj0g3v0036519 Lj4g3v1261360 Lj0g3v0278839
Lj0g3v0048429 Lj1g3v0948640 Lj3g3v2297650 Lj2g3v0632680 Lj2g3v1200110 Lj4g3v3002350 Lj5g3v1865710 Lj1g3v1316890 Lj4g3v1440780 Lj0g3v0056829 Lj2g3v0783700 Lj0g3v0048309 Lj1g3v0705410 Lj6g3v1812140 Lj0g3v0225929 Lj0g3v0203459 Lj6g3v1589750 Lj1g3v4790850 Lj3g3v1378000 Lj3g3v2993430 Lj0g3v0267399 Lj5g3v0998790 Lj5g3v2166100 Lj5g3v0108630 Lj4g3v0280940
Lj4g3v1332730 Lj0g3v0130389 Lj1g3v3023790 Lj4g3v2313620 Lj6g3v0762470 Lj0g3v0071349 Lj6g3v0327420 Lj0g3v0288139 Lj0g3v0185219 Lj5g3v0308960 Lj0g3v0016789 Lj0g3v0187639 Lj4g3v1332980 Lj0g3v0076499 Lj0g3v0180829 Lj4g3v1107490 Lj1g3v4565000 Lj5g3v0670580 Lj0g3v0213959 Lj4g3v0409430 Lj0g3v0049389 Lj2g3v1670750 Lj1g3v2994560 Lj0g3v0156579 Lj3g3v1571330
Lj1g3v2068720 Lj0g3v0234779 Lj0g3v0164579 Lj6g3v0450090 Lj1g3v4931100 Lj4g3v0510170 Lj0g3v0103959 Lj0g3v0189289 Lj1g3v0246790 Lj6g3v0896520 Lj0g3v0004699 Lj1g3v4763800 Lj6g3v0925890 Lj1g3v2581040 Lj0g3v0189249 Lj0g3v0114579 Lj2g3v3163980 Lj5g3v1002020 Lj0g3v0141159 Lj0g3v0169399 Lj2g3v1550610 Lj1g3v4895930 Lj0g3v0163719 Lj2g3v1731290 Lj1g3v0116390
Lj1g3v3964540 Lj0g3v0261389 Lj1g3v4450510 Lj5g3v1174390 Lj0g3v0049689 Lj4g3v0336140 Lj0g3v0002679 Lj5g3v0279080 Lj3g3v2737480 Lj5g3v0817590 Lj4g3v1315020 Lj0g3v0201069 Lj6g3v1382230 Lj0g3v0214459 Lj4g3v2704660 Lj0g3v0093399 Lj0g3v0026789 Lj0g3v0011249 Lj4g3v1877090 Lj1g3v2264950 Lj0g3v0079029 Lj0g3v0081289 Lj5g3v1207940 Lj4g3v1261370 Lj2g3v0438870
Lj0g3v0261859 Lj2g3v0632050 Lj0g3v0123929 Lj4g3v2859530 Lj2g3v3058570 Lj3g3v0719880 Lj5g3v0670420 Lj4g3v0336300 Lj2g3v1105240 Lj6g3v1691350 Lj3g3v0478040 Lj0g3v0159069 Lj1g3v1585830 Lj3g3v1907670 Lj2g3v1801880 Lj4g3v0109550 Lj0g3v0179289 Lj2g3v1728760 Lj6g3v2056800 Lj3g3v0755050 Lj4g3v2106130 Lj4g3v1107420 Lj3g3v1993760 Lj0g3v0024019 Lj5g3v0890580
Lj5g3v2152670 Lj0g3v0163599 Lj1g3v3891910 Lj5g3v0089490 Lj3g3v0718580 Lj5g3v1129660 Lj5g3v2043950 Lj4g3v2293380 Lj4g3v3014470 Lj0g3v0175679 Lj0g3v0253189 Lj0g3v0162689 Lj1g3v1207750 Lj6g3v1886550 Lj5g3v1314560 Lj0g3v0067129 Lj5g3v0612020 Lj3g3v2315310 Lj0g3v0189489 Lj5g3v0526330 Lj0g3v0117499 Lj0g3v0117739 Lj0g3v0247599 Lj3g3v0951100 Lj3g3v1983440
Lj0g3v0152429 Lj6g3v1093400 Lj0g3v0235219 Lj0g3v0261829 Lj0g3v0189399 Lj0g3v0253929 Lj0g3v0156569 Lj3g3v2906190 Lj0g3v0007509 Lj0g3v0238319 Lj0g3v0219309 Lj3g3v3200830 Lj0g3v0130669 Lj0g3v0126239 Lj4g3v2976910 Lj4g3v1327570 Lj2g3v3058560 Lj2g3v1199930 Lj1g3v3441330 Lj4g3v2604500 Lj1g3v0395890 Lj0g3v0210379 Lj1g3v4081810 Lj0g3v0005349 Lj0g3v0122209
Lj2g3v0632220 Lj0g3v0169459 Lj6g3v1883500 Lj4g3v1288460 Lj5g3v0627070 Lj1g3v0409040 Lj0g3v0118019 Lj0g3v0270299 Lj5g3v0878230 Lj0g3v0062969 Lj1g3v4763540 Lj5g3v0403740 Lj0g3v0169719 Lj5g3v0844490 Lj3g3v0477990 Lj2g3v2365880 Lj3g3v2085930 Lj0g3v0189389 Lj2g3v1254040 Lj1g3v1720120 Lj1g3v0913240 Lj4g3v1334910 Lj3g3v3639110 Lj1g3v3847280 Lj3g3v2320710
Lj6g3v1967060 Lj1g3v3343970 Lj0g3v0281289 Lj2g3v0604400 Lj0g3v0077809 Lj0g3v0000229 Lj5g3v0529250 Lj0g3v0283959 Lj2g3v1034420 Lj2g3v3302430 Lj0g3v0099789 Lj3g3v2386570 Lj6g3v1066020 Lj4g3v1154480 Lj1g3v1222710 Lj0g3v0097179 Lj0g3v0180139 Lj6g3v1586670 Lj0g3v0065269 Lj2g3v3121050 Lj0g3v0060499 Lj5g3v2183650 Lj4g3v0410570 Lj2g3v0044810 Lj0g3v0057979
Lj0g3v0056329 Lj0g3v0084239 Lj4g3v1083840 Lj0g3v0013439 Lj5g3v1131790 Lj0g3v0106029 Lj5g3v0845600 Lj0g3v0060919 Lj5g3v0921060 Lj1g3v0411360 Lj0g3v0193909 Lj0g3v0060429 Lj3g3v3363540 Lj4g3v2604240 Lj2g3v3071920 Lj1g3v0672200 Lj3g3v3281620 Lj0g3v0105379 Lj0g3v0158429 Lj3g3v2735100 Lj2g3v1022250 Lj2g3v0632110 Lj4g3v2172820 Lj3g3v1970100 Lj3g3v3557170
Lj1g3v4729180 Lj3g3v1339040 Lj0g3v0281589 Lj5g3v0526540 Lj0g3v0001539 Lj4g3v1329680 Lj5g3v1412970 Lj0g3v0011299 Lj5g3v2013890 Lj3g3v2318350 Lj0g3v0232549 Lj1g3v0246870 Lj0g3v0002129 Lj1g3v0317980 Lj3g3v3363080 Lj3g3v2850100 Lj4g3v1880460 Lj3g3v1114720 Lj1g3v4668140 Lj0g3v0083729 Lj2g3v2426070 Lj6g3v1790930 Lj6g3v0411660 Lj2g3v3337180 Lj6g3v2274470
Lj3g3v1541190 Lj4g3v1599240 Lj4g3v0473780 Lj1g3v4554730 Lj1g3v3556870 Lj0g3v0247149 Lj3g3v2809250 Lj3g3v3475640 Lj5g3v0525240 Lj2g3v1349160 Lj0g3v0165959 Lj6g3v1093290 Lj4g3v2121690 Lj3g3v3337540 Lj3g3v3236500 Lj0g3v0061489 Lj6g3v1077620 Lj6g3v1709480 Lj1g3v3904380 Lj1g3v2839200 Lj0g3v0249249 Lj1g3v0749140 Lj0g3v0014669 Lj1g3v2140840 Lj2g3v0075260
Lj0g3v0148969 Lj5g3v1176760 Lj0g3v0254329 Lj3g3v1113090 Lj2g3v0483890 Lj3g3v1393790 Lj0g3v0037889 Lj0g3v0070539 Lj0g3v0016479 Lj5g3v1871840 Lj6g3v0469650 Lj6g3v1983300 Lj6g3v1491450 Lj2g3v0092570 Lj1g3v2883910 Lj4g3v1893240 Lj3g3v1314930 Lj3g3v0488260 Lj2g3v2537500 Lj0g3v0150479.2 Lj3g3v1866040 Lj6g3v1174050 Lj0g3v0186609 Lj1g3v4694430 Lj0g3v0199359
Lj5g3v0526400 Lj2g3v1646660 Lj0g3v0245159 Lj0g3v0147429 Lj0g3v0109039 Lj0g3v0009319 Lj0g3v0058639 Lj3g3v0428690 Lj0g3v0284119 Lj0g3v0172729 Lj0g3v0269879 Lj2g3v0533640 Lj0g3v0070199 Lj1g3v3353990 Lj2g3v1468010 Lj0g3v0287779 Lj0g3v0196069 Lj2g3v0039190 Lj0g3v0081709 Lj3g3v0428720 Lj0g3v0060299 Lj0g3v0145479 Lj1g3v3597270 Lj5g3v1927390 Lj1g3v3975630
Lj2g3v0740630 Lj5g3v1207960 Lj0g3v0103349 Lj1g3v4551320 Lj4g3v0336600 Lj1g3v4931400 Lj3g3v1340130 Lj0g3v0162059 Lj6g3v1187550 Lj1g3v2980330 Lj0g3v0276039 Lj5g3v1601920 Lj0g3v0017299 Lj3g3v1422950 Lj1g3v0705220 Lj2g3v1200020 Lj3g3v2075880 Lj0g3v0010879 Lj5g3v1697680 Lj0g3v0284259 Lj1g3v0594750 Lj2g3v3072930 Lj1g3v1479630 Lj5g3v0616290 Lj6g3v0961570
Lj4g3v0484880 Lj3g3v0669150 Lj5g3v1873080 Lj4g3v1635380 Lj5g3v0659610 Lj6g3v1946330 Lj4g3v3002410 Lj0g3v0014469 Lj4g3v1880330 Lj3g3v2532260 Lj0g3v0002449 Lj0g3v0186139 Lj0g3v0191699 Lj3g3v2661300 Lj0g3v0015439 Lj0g3v0238549 Lj2g3v3150890 Lj0g3v0138929 Lj1g3v1525880 Lj3g3v1527590 Lj4g3v2692070 Lj0g3v0096979 Lj0g3v0064509 Lj4g3v1154320 Lj0g3v0050619
Lj5g3v1145130 Lj0g3v0214609 Lj5g3v0746930 Lj3g3v1404100 Lj0g3v0252279 Lj0g3v0155749 Lj6g3v1966430 Lj3g3v1953470 Lj1g3v0270420 Lj3g3v2027420 Lj4g3v0338520 Lj1g3v2063090 Lj0g3v0225319 Lj0g3v0158859 Lj6g3v1753270 Lj0g3v0138489 Lj5g3v0841210 Lj3g3v0460970 Lj1g3v0116410 Lj4g3v0669660 Lj0g3v0107569 Lj1g3v3892260 Lj6g3v1984560 Lj6g3v1559330 Lj3g3v3430220
Lj3g3v0669070 Lj5g3v1176700 Lj0g3v0166159 Lj0g3v0120359 Lj1g3v2096170 Lj0g3v0175489 Lj0g3v0057529 Lj4g3v2287060 Lj0g3v0199479 Lj0g3v0218679 Lj5g3v1602050 Lj1g3v4764680 Lj1g3v0884410 Lj3g3v0754940 Lj4g3v0072440 Lj1g3v1788100 Lj5g3v0539660 Lj2g3v0621190 Lj0g3v0235629 Lj0g3v0112899 Lj0g3v0091229 Lj1g3v1091160 Lj3g3v3079200 Lj0g3v0216739 Lj0g3v0113699
Lj2g3v3022790 Lj4g3v0879200 Lj1g3v1342650 Lj5g3v1412950 Lj0g3v0181329 Lj0g3v0194839 Lj5g3v0035630 Lj0g3v0099799 Lj4g3v0772180 Lj1g3v4763810 Lj1g3v1387010 Lj3g3v1959010 Lj4g3v1152990 Lj2g3v2183270 Lj6g3v2287360 Lj3g3v0305850 Lj0g3v0015429 Lj0g3v0198709 Lj4g3v2963460 Lj1g3v3847460 Lj1g3v2143360 Lj2g3v0714990 Lj0g3v0056449 Lj1g3v3608370 Lj1g3v4012610
Lj2g3v1968240 Lj4g3v3061530 Lj3g3v3056690 Lj4g3v2406430 Lj0g3v0055279 Lj2g3v1196330 Lj0g3v0272169 Lj4g3v0586790 Lj6g3v1382350 Lj0g3v0139929 Lj0g3v0095399 Lj3g3v0950690 Lj2g3v2807710 Lj4g3v1037680 Lj2g3v0440400 Lj1g3v3407630 Lj4g3v2928710 Lj0g3v0102749 Lj4g3v1539380 Lj1g3v4579100 Lj0g3v0023309 Lj0g3v0188689 Lj1g3v4692890 Lj0g3v0139359 Lj1g3v0450190
Lj0g3v0205829 Lj0g3v0023589 Lj2g3v1277800 Lj2g3v1349280 Lj2g3v0945270 Lj0g3v0253689 Lj0g3v0100319 Lj5g3v0089470 Lj6g3v0819000 Lj6g3v2056780 Lj4g3v0119850 Lj3g3v1048890 Lj0g3v0050309 Lj3g3v3752320 Lj0g3v0151749 Lj0g3v0125319 Lj0g3v0050469 Lj3g3v2851180 Lj3g3v0464890 Lj3g3v1128980 Lj1g3v2326680 Lj0g3v0254939 Lj1g3v4554580 Lj1g3v1207890 Lj1g3v0415540
Lj3g3v1528110 Lj1g3v2155560 Lj0g3v0126019 Lj6g3v0350650 Lj3g3v3527240 Lj0g3v0225559 Lj6g3v0869180 Lj1g3v3405540 Lj0g3v0056489 Lj0g3v0236209 Lj0g3v0229089 Lj4g3v2140230 Lj6g3v2255720 Lj0g3v0213239 Lj0g3v0076969 Lj5g3v1599630 Lj3g3v3613600 Lj1g3v4955050 Lj4g3v0385880 Lj0g3v0154339 Lj0g3v0037569 Lj3g3v3475740 Lj2g3v3224250 Lj1g3v3907770 Lj1g3v2140810
Lj1g3v3194570 Lj5g3v0391280 Lj3g3v3776610 Lj5g3v2099640 Lj0g3v0073379 Lj2g3v0523400 Lj5g3v2099730 Lj0g3v0003499 Lj2g3v0561180 Lj4g3v1440930 Lj0g3v0171249 Lj1g3v4154920 Lj0g3v0159259 Lj4g3v1152960 Lj6g3v0484030 Lj0g3v0182249 Lj0g3v0188759 Lj1g3v2093260 Lj0g3v0266659 Lj0g3v0189529 Lj3g3v1297290 Lj0g3v0081749 Lj3g3v2661930 Lj3g3v0566060 Lj2g3v0308660
Lj0g3v0021009 Lj3g3v0478180 Lj6g3v2218780 Lj2g3v1404810 Lj2g3v0854160 Lj2g3v3126730 Lj6g3v1694970 Lj1g3v0450120 Lj2g3v1389170 Lj5g3v0962550 Lj0g3v0054259 Lj3g3v1422940 Lj3g3v3363520 Lj0g3v0254259 Lj3g3v1314800 Lj4g3v1330400 Lj2g3v1415100 Lj5g3v0870840 Lj4g3v1880800 Lj6g3v1093280 Lj1g3v4288920 Lj4g3v0772170 Lj4g3v1880490 Lj4g3v1200870 Lj5g3v2288560
Lj0g3v0227729 Lj0g3v0080449 Lj2g3v0636410 Lj5g3v2298250 Lj1g3v1079170 Lj0g3v0068819 Lj5g3v1700490 Lj1g3v0013250 Lj1g3v0414820 Lj0g3v0189569 Lj2g3v0918380 Lj5g3v0615340 Lj2g3v0522190 Lj1g3v1526320 Lj0g3v0242629 Lj4g3v0072200 Lj4g3v0484350 Lj0g3v0221029 Lj0g3v0021349 Lj0g3v0241659 Lj2g3v0777310 Lj0g3v0039679 Lj5g3v0279370 Lj0g3v0078899 Lj1g3v2035070
Lj1g3v0874210 Lj1g3v4696560 Lj1g3v0452270 Lj0g3v0120759 Lj4g3v1932030 Lj2g3v3339190 Lj5g3v1015240 Lj5g3v0614970 Lj2g3v1509550 Lj5g3v0391170 Lj4g3v0336620 Lj5g3v0529300 Lj3g3v0338920 Lj5g3v1548720 Lj5g3v0089480 Lj0g3v0257529 Lj6g3v0410510 Lj1g3v1787990 Lj2g3v1550490 Lj2g3v1877660 Lj4g3v0843260 Lj3g3v0744780 Lj0g3v0288119 Lj1g3v1979410 Lj4g3v0548750
Lj0g3v0275289 Lj0g3v0212459 Lj0g3v0012359 Lj0g3v0086159 Lj0g3v0058629 Lj0g3v0224409 Lj1g3v0984140 Lj2g3v3337500 Lj0g3v0007719 Lj1g3v3975920 Lj0g3v0136829 Lj4g3v1999870 Lj5g3v1816260 Lj6g3v0497370 Lj2g3v0025890 Lj5g3v0670490 Lj2g3v1014430 Lj0g3v0178409 Lj0g3v0014639 Lj0g3v0084359 Lj3g3v0755780 Lj6g3v0935860 Lj0g3v0217199 Lj1g3v3704930 Lj5g3v1131800
Lj0g3v0132209 Lj5g3v1118320 Lj0g3v0089709 Lj5g3v0122080 Lj6g3v0056730 Lj5g3v1206520 Lj6g3v1038780 Lj3g3v3376350 Lj5g3v0890590 Lj4g3v1329150 Lj5g3v2045530 Lj5g3v1014970 Lj0g3v0114549 Lj3g3v3527060 Lj2g3v3281270 Lj0g3v0070899 Lj0g3v0142549 Lj1g3v2581110 Lj3g3v3747850 Lj3g3v1933100 Lj1g3v3024040 Lj1g3v1649060 Lj0g3v0172599 Lj3g3v1959020 Lj6g3v2203700
Lj0g3v0286649 Lj1g3v0112900 Lj0g3v0067749 Lj0g3v0177299 Lj4g3v0962290 Lj0g3v0191829 Lj0g3v0170019 Lj5g3v0855870 Lj3g3v1665810 Lj0g3v0261819 Lj1g3v4156070 Lj2g3v2485720 Lj5g3v0614790 Lj0g3v0269999 Lj0g3v0282739 Lj5g3v2183660 Lj3g3v0129350 Lj2g3v2103070 Lj0g3v0149559 Lj0g3v0032549 Lj0g3v0056749 Lj5g3v0875650 Lj0g3v0270039 Lj2g3v0301190 Lj0g3v0154529
Lj5g3v0509660 Lj3g3v1983390 Lj1g3v4515510 Lj2g3v0855270 Lj0g3v0183739 Lj2g3v1144100 Lj3g3v0797560 Lj3g3v1983400 Lj1g3v3890980 Lj0g3v0142259 Lj4g3v1153010 Lj0g3v0037909 Lj0g3v0257839 Lj3g3v1652310 Lj1g3v1548720 Lj1g3v1604260 Lj0g3v0037879 Lj1g3v2597970 Lj4g3v0151610 Lj3g3v1353730 Lj0g3v0280039 Lj0g3v0003089 Lj5g3v1697670 Lj0g3v0154879 Lj5g3v1533400
Lj5g3v1811580 Lj1g3v0579460 Lj1g3v4202330 Lj1g3v1276990 Lj1g3v4276570 Lj2g3v0484920 Lj0g3v0226009 Lj2g3v0604360 Lj1g3v0095020 Lj0g3v0280509 Lj5g3v1014950 Lj2g3v1984690 Lj3g3v0461070 Lj4g3v0867470 Lj0g3v0140219 Lj5g3v2179960 Lj1g3v0984470 Lj0g3v0272949 Lj6g3v1249620 Lj4g3v2172810 Lj0g3v0141459 Lj0g3v0002889 Lj0g3v0268909 Lj3g3v1101700 Lj0g3v0273499
Lj0g3v0083149 Lj0g3v0041569 Lj0g3v0225269 Lj6g3v2218650 Lj0g3v0022529 Lj0g3v0023079 Lj3g3v1059060 Lj6g3v1915750 Lj6g3v1886560 Lj1g3v0244730 Lj3g3v3056610 Lj1g3v4012970 Lj0g3v0134489 Lj3g3v0755060 Lj2g3v0484930 Lj2g3v0276680 Lj0g3v0023259 Lj2g3v2316250 Lj3g3v3639200 Lj4g3v2020550 Lj1g3v3418780 Lj0g3v0103279 Lj0g3v0092039 Lj1g3v3979390 Lj3g3v1820810
Lj0g3v0104209 Lj0g3v0277139 Lj2g3v0634980 Lj0g3v0229299 Lj0g3v0042129 Lj2g3v0091190 Lj6g3v1559340 Lj5g3v0528980 Lj0g3v0254479 Lj1g3v2534890 Lj2g3v0766390 Lj0g3v0248669 Lj5g3v2013900 Lj3g3v1113170 Lj2g3v1880830 Lj0g3v0217509 Lj1g3v1991620 Lj5g3v1497960 Lj4g3v0445640 Lj0g3v0200019 Lj0g3v0122349 Lj0g3v0049379 Lj3g3v0592200 Lj4g3v0770840 Lj0g3v0076129
Lj0g3v0212909 Lj4g3v0949930 Lj3g3v0211950 Lj3g3v0335680 Lj0g3v0055149 Lj1g3v0775800 Lj0g3v0176759 Lj0g3v0143499 Lj5g3v1014570 Lj2g3v1874600 Lj6g3v0014530 Lj5g3v1402640 Lj0g3v0129769 Lj0g3v0163589 Lj0g3v0102239 Lj0g3v0220109 Lj1g3v3218000 Lj1g3v1604250 Lj0g3v0194859 Lj1g3v4763550 Lj4g3v1635460 Lj1g3v2446030 Lj0g3v0248069 Lj4g3v0793400 Lj0g3v0134479
Lj1g3v0116380 Lj0g3v0069049 Lj1g3v1169720 Lj0g3v0115569 Lj6g3v1104910 Lj0g3v0078879 Lj3g3v3056620 Lj0g3v0121679 Lj5g3v0277980 Lj0g3v0109839 Lj0g3v0237169 Lj6g3v1467200 Lj3g3v1393800 Lj0g3v0269449 Lj4g3v1880580 Lj0g3v0249419 Lj1g3v0318410 Lj3g3v3678740 Lj0g3v0095409 Lj2g3v2380100 Lj4g3v1130570 Lj1g3v2536130 Lj0g3v0197349 Lj0g3v0239639 Lj0g3v0209789
Lj0g3v0004969 Lj1g3v2953470 Lj1g3v4763820 Lj0g3v0133099 Lj4g3v2775620 Lj1g3v0948530 Lj4g3v2406420 Lj6g3v1901400 Lj5g3v1131830 Lj0g3v0260039 Lj0g3v0120839 Lj1g3v5062460 Lj2g3v2001420 Lj4g3v0575200 Lj0g3v0150079 Lj0g3v0023209 Lj1g3v2581030 Lj0g3v0151649 Lj5g3v1696820 Lj0g3v0153689 Lj0g3v0105959 Lj0g3v0018259 Lj0g3v0024009 Lj0g3v0080509 Lj4g3v2177100
Lj5g3v2241260 Lj0g3v0009769 Lj0g3v0149579 Lj4g3v1153110 Lj5g3v2237620 Lj1g3v0450210 Lj0g3v0118599 Lj0g3v0124099 Lj2g3v3303490 Lj1g3v4578560 Lj0g3v0177319 Lj3g3v1527750 Lj4g3v0409480 Lj0g3v0002939 Lj5g3v1873090 Lj1g3v2035240 Lj5g3v0308370 Lj1g3v0318260 Lj4g3v2575020 Lj2g3v2002500 Lj6g3v1077140 Lj4g3v0280970 Lj1g3v0112640 Lj1g3v0410100 Lj0g3v0235939
Lj2g3v0044880 Lj6g3v2006240 Lj0g3v0035559 Lj5g3v1913740 Lj0g3v0088459 Lj1g3v0095340 Lj2g3v2843050 Lj0g3v0181709 Lj3g3v1475800 Lj3g3v0420560 Lj0g3v0035349 Lj1g3v1385160 Lj0g3v0194409 Lj1g3v2596950 Lj5g3v0875350 Lj0g3v0107659 Lj0g3v0046569 Lj3g3v0718590 Lj5g3v2045700 Lj0g3v0060579 Lj0g3v0193079 Lj0g3v0225279 Lj1g3v0385430 Lj1g3v4752720 Lj5g3v2258390
Lj4g3v2293410 Lj5g3v1003320 Lj2g3v0694680 Lj4g3v0338540 Lj3g3v1876270 Lj1g3v2082100 Lj3g3v2886990 Lj0g3v0043039 Lj1g3v4753250 Lj3g3v2037560 Lj5g3v0843440 Lj5g3v0405020 Lj3g3v1297180 Lj3g3v1428130 Lj1g3v1991550 Lj0g3v0140019 Lj0g3v0189849 Lj4g3v1635210 Lj5g3v1004390 Lj0g3v0081269 Lj0g3v0059969 Lj1g3v3593840 Lj0g3v0189559 Lj0g3v0109799 Lj4g3v1388920
Lj1g3v4382280 Lj1g3v2611620 Lj6g3v1618350 Lj0g3v0226029 Lj0g3v0273579 Lj1g3v2627530 Lj3g3v0755680 Lj5g3v0616160 Lj0g3v0231159 Lj0g3v0183559 Lj2g3v1647930 Lj1g3v4779500 Lj1g3v0269110 Lj3g3v0461080 Lj6g3v0132840 Lj3g3v0000030 Lj3g3v2993370 Lj4g3v1286130 Lj0g3v0176429 Lj4g3v2313650 Lj0g3v0094619 Lj5g3v0276970 Lj0g3v0221549 Lj0g3v0093939 Lj2g3v1200120
Lj2g3v2876150 Lj3g3v2054390 Lj0g3v0075809 Lj3g3v0755190 Lj0g3v0061189 Lj0g3v0099059 Lj0g3v0214579 Lj1g3v4093310 Lj3g3v2515290 Lj0g3v0085109 Lj4g3v0630860 Lj0g3v0001829 Lj5g3v0108470 Lj0g3v0207839 Lj1g3v4955140 Lj1g3v2924190 Lj0g3v0033049 Lj6g3v0523920 Lj0g3v0010329 Lj3g3v3640120 Lj4g3v0281060 Lj2g3v1014250 Lj4g3v2265120 Lj6g3v2192220 Lj0g3v0150009
Lj1g3v2557410 Lj0g3v0136949 Lj5g3v1498300
